AMP biosynthesis via de novo pathway in Planktothrix rubescens CCAP 1459/22

Class: Purine metabolism. Proteins placed by automatic annotation (unreviewed entries).

Sub-pathway: AMP from IMP
Step 1 of 2: adenylosuccinate synthase (EC 6.3.4.4). Genes: purA (PLAN_130010, A0A6J7ZHH2)
  IMP + L-aspartate + GTP = N(6)-(1,2-dicarboxyethyl)-AMP + GDP + phosphate + 2 H(+) [RHEA:15753]
Step 2 of 2: adenylosuccinate lyase (EC 4.3.2.2). Genes: purB (PLAN_60316, A0A6J7ZSH3)
  N(6)-(1,2-dicarboxyethyl)-AMP = fumarate + AMP [RHEA:16853]
  (2S)-2-[5-amino-1-(5-phospho-beta-D-ribosyl)imidazole-4-carboxamido]succinate = 5-amino-1-(5-phospho-beta-D-ribosyl)imidazole-4-carboxamide + fumarate [RHEA:23920]
